Organism: Pseudomonas paraeruginosa. Proteins placed by automatic annotation (unreviewed entries).

Member: phosphogluconate dehydratase (EC 4.2.1.12). Genes: edd (CSB93_3105, A0A2R3ITM4)
  6-phospho-D-gluconate = 2-dehydro-3-deoxy-6-phospho-D-gluconate + H2O [RHEA:17277]

Pathway: Entner-Doudoroff pathway (carbohydrate metabolism) in Pseudomonas paraeruginosa.
